Organism: Vreelandella songnenensis. Proteins placed by automatic annotation (unreviewed entries).

Sub-pathway: AMP from IMP
Step 1 of 2: adenylosuccinate synthase (EC 6.3.4.4). Genes: purA (B0H98_101157, A0A2T0V7L3)
  IMP + L-aspartate + GTP = N(6)-(1,2-dicarboxyethyl)-AMP + GDP + phosphate + 2 H(+) [RHEA:15753]
Step 2 of 2: adenylosuccinate lyase (EC 4.3.2.2). Genes: B0H98_101464 (A0A2T0V8H7)
  (2S)-2-[5-amino-1-(5-phospho-beta-D-ribosyl)imidazole-4-carboxamido]succinate = 5-amino-1-(5-phospho-beta-D-ribosyl)imidazole-4-carboxamide + fumarate [RHEA:23920]
  N(6)-(1,2-dicarboxyethyl)-AMP = fumarate + AMP [RHEA:16853]

Pathway: AMP biosynthesis via de novo pathway (purine metabolism) in Vreelandella songnenensis.
